Pathway: Cysteine and methionine metabolism - Spirochaeta africana
KEGG pathway sfc00270
Organism: Spirochaeta africana (Prokaryotes > Bacteria > Spirochaetota > Spirochaeta)
The steps and any description are KEGG's general ones. This genome's genes are matched to them by orthology.
Class: Metabolism > Amino acid metabolism

Cysteine and methionine are sulfur-containing amino acids. Cysteine is synthesized from serine through different pathways in different organism groups. In bacteria and plants, cysteine is converted from serine (via acetylserine) by transfer of hydrogen sulfide. In animals, methionine-derived homocysteine is used as sulfur source and its condensation product with serine (cystathionine) is converted to cysteine. Cysteine is metabolized to pyruvate in multiple routes. Methionine is an essential amino acid, which animals cannot synthesize. In bacteria and plants, methionine is synthesized from aspartate. S-Adenosylmethionine (SAM), synthesized from methionine and ATP, is a methyl group donor in many important transfer reactions including DNA methylation for regulation of gene expression. SAM may also be used to regenerate methionine in the methionine salvage pathway.

Cysteine biosynthesis, serine => cysteine (module M00021, complete in this genome)
Step 1: L-Serine <=> O-Acetyl-L-serine. L-Serine + Acetyl-CoA <=> O-Acetyl-L-serine + CoA (R00586, EC 2.3.1.30). Catalysed by serine O-acetyltransferase: Spiaf_0212.
Step 2: O-Acetyl-L-serine + Hydrogen sulfide => L-Cysteine. O-Acetyl-L-serine + Hydrogen sulfide <=> L-Cysteine + Acetate (R00897, EC 2.5.1.47). Catalysed by cysteine synthase: Spiaf_2045.

Methionine biosynthesis, aspartate => homoserine => methionine (module M00017, partly present)
Step 1: L-Aspartate => 4-Phospho-L-aspartate. ATP + L-Aspartate <=> ADP + 4-Phospho-L-aspartate (R00480, EC 2.7.2.4). Catalysed by aspartate kinase: Spiaf_0594; bifunctional aspartokinase / homoserine dehydrogenase 1: Spiaf_2764.
Step 2: 4-Phospho-L-aspartate => L-Aspartate 4-semialdehyde. L-Aspartate 4-semialdehyde + Orthophosphate + NADP+ <=> 4-Phospho-L-aspartate + NADPH + H+ (R02291, EC 1.2.1.11). Catalysed by aspartate-semialdehyde dehydrogenase: Spiaf_0595.
Step 3: L-Aspartate 4-semialdehyde <=> L-Homoserine. L-Homoserine + NAD+ <=> L-Aspartate 4-semialdehyde + NADH + H+ (R01773, EC 1.1.1.3). Catalysed by homoserine dehydrogenase: Spiaf_2465; bifunctional aspartokinase / homoserine dehydrogenase 1: Spiaf_2764. Alternatively: L-Homoserine + NADP+ <=> L-Aspartate 4-semialdehyde + NADPH + H+ (R01775, EC 1.1.1.3). Catalysed by homoserine dehydrogenase: Spiaf_2465; bifunctional aspartokinase / homoserine dehydrogenase 1: Spiaf_2764.
Step 4: L-Homoserine <=> O-Succinyl-L-homoserine. Succinyl-CoA + L-Homoserine <=> CoA + O-Succinyl-L-homoserine (R01777, EC 2.3.1.46). Catalysed by homoserine O-succinyltransferase/O-acetyltransferase: Spiaf_0444.
Step 5: O-Succinyl-L-homoserine => L-Cystathionine. Reaction R03260. No gene is listed for this step.
Step 6: From the product of step 3: L-Homoserine => O-Phospho-L-homoserine. Reaction R01771. No gene is listed for this step.
Step 7: O-Phospho-L-homoserine => L-Cystathionine. Reaction R13363. No gene is listed for this step.
Step 8: L-Cystathionine => L-Homocysteine. L-Cystathionine + H2O <=> L-Homocysteine + Ammonia + Pyruvate (R01286, EC 4.4.1.13). Catalysed by cysteine-S-conjugate beta-lyase: Spiaf_2562.
Step 9: L-Homocysteine => L-Methionine. 5-Methyltetrahydrofolate + L-Homocysteine <=> Tetrahydrofolate + L-Methionine (R00946, EC 2.1.1.13). Catalysed by 5-methyltetrahydrofolate--homocysteine methyltransferase: Spiaf_0490. Alternatively: 5-Methyltetrahydropteroyltri-L-glutamate + L-Homocysteine <=> Tetrahydropteroyltri-L-glutamate + L-Methionine (R04405, EC 2.1.1.14). Catalysed by 5-methyltetrahydropteroyltriglutamate--homocysteine methyltransferase: Spiaf_2290.

Methionine degradation (module M00035, partly present)
Step 1: L-Methionine => S-Adenosyl-L-methionine. Orthophosphate + Diphosphate + S-Adenosyl-L-methionine <=> ATP + L-Methionine + H2O (R00177, EC 2.5.1.6). Catalysed by S-adenosylmethionine synthetase: Spiaf_0011.
Step 2: S-Adenosyl-L-methionine => S-Adenosyl-L-homocysteine. S-Adenosyl-L-methionine + DNA cytosine <=> S-Adenosyl-L-homocysteine + 5-Methylcytosine in DNA (R04858, EC 2.1.1.37). Catalysed by DNA (cytosine-5)-methyltransferase 1: Spiaf_0875.
Step 3: S-Adenosyl-L-homocysteine => L-Homocysteine. S-Adenosyl-L-homocysteine + H2O <=> Adenosine + L-Homocysteine (R00192, EC 3.13.2.1). Catalysed by adenosylhomocysteinase: Spiaf_0010.
Step 4: L-Serine + L-Homocysteine => L-Cystathionine. Reaction R01290. No gene is listed for this step.

Further reactions
S-Adenosylmethioninamine => 5'-Methylthioadenosine. S-Adenosylmethioninamine + Putrescine <=> 5'-Methylthioadenosine + Spermidine (R01920, EC 2.5.1.16). Catalysed by spermidine synthase: Spiaf_0897.
5'-Methylthioadenosine => 5-Methylthio-D-ribose. 5'-Methylthioadenosine + H2O <=> Adenine + 5-Methylthio-D-ribose (R01401, EC 3.2.2.9). Catalysed by adenosylhomocysteine nucleosidase: Spiaf_2561.
5'-Methylthioadenosine => S-Methyl-5-thio-D-ribose 1-phosphate. 5'-Methylthioadenosine + Orthophosphate <=> Adenine + S-Methyl-5-thio-D-ribose 1-phosphate (R01402, EC 2.4.2.28). Catalysed by purine-nucleoside/S-methyl-5'-thioadenosine phosphorylase / adenosine deaminase: Spiaf_1892.
S-Adenosyl-L-homocysteine => S-Ribosyl-L-homocysteine. S-Adenosyl-L-homocysteine + H2O <=> S-Ribosyl-L-homocysteine + Adenine (R00194, EC 3.2.2.9). Catalysed by adenosylhomocysteine nucleosidase: Spiaf_2561.
Methanethiol => L-Methionine. O-Acetyl-L-homoserine + Methanethiol <=> L-Methionine + Acetate (R00651, EC 2.5.1.49). Catalysed by O-acetylhomoserine (thiol)-lyase: Spiaf_2044.
L-Homoserine => O-Acetyl-L-homoserine. Acetyl-CoA + L-Homoserine <=> CoA + O-Acetyl-L-homoserine (R01776, EC 2.3.1.31). Catalysed by homoserine O-succinyltransferase/O-acetyltransferase: Spiaf_0444.
O-Acetyl-L-homoserine => L-Homocysteine. O-Acetyl-L-homoserine + Hydrogen sulfide <=> L-Homocysteine + Acetate (R01287, EC 2.5.1.49). Catalysed by O-acetylhomoserine (thiol)-lyase: Spiaf_2044.
O-Acetyl-L-homoserine => L-Homocysteine. O-Acetyl-L-homoserine + Thiosulfate + Thioredoxin + H+ <=> L-Homocysteine + Sulfite + Thioredoxin disulfide + Acetate (R02026). Catalysed by O-acetylhomoserine (thiol)-lyase: Spiaf_2044.
2-Oxobutanoate <=> (S)-2-Aminobutanoate. (S)-2-Aminobutanoate + 2-Oxoglutarate <=> 2-Oxobutanoate + L-Glutamate (R10991, EC 2.6.1.42). Catalysed by branched-chain amino acid aminotransferase: Spiaf_0676.
O-Succinyl-L-homoserine => L-Homocysteine. O-Succinyl-L-homoserine + Hydrogen sulfide <=> L-Homocysteine + Succinate (R01288, EC 2.5.1.-). Catalysed by O-succinylhomoserine sulfhydrylase: Spiaf_2450.
L-Cysteine <=> Pyruvate. L-Cysteine + H2O <=> Hydrogen sulfide + Pyruvate + Ammonia (R00782, EC 4.4.1.13). Catalysed by cysteine-S-conjugate beta-lyase: Spiaf_2562.
Mercaptopyruvate => 3-Mercaptolactate. 3-Mercaptolactate + NAD+ <=> Mercaptopyruvate + NADH + H+ (R03104, EC 1.1.1.27). Catalysed by L-lactate dehydrogenase: Spiaf_2292.
Mercaptopyruvate => Pyruvate. Mercaptopyruvate + Thioredoxin <=> Hydrogen sulfide + Pyruvate + Thioredoxin disulfide (R03105, EC 2.8.1.2). Catalysed by thiosulfate/3-mercaptopyruvate sulfurtransferase: Spiaf_2615, Spiaf_2013, Spiaf_1300.
L-Cystine => Thiocysteine. L-Cystine + H2O <=> Pyruvate + Ammonia + Thiocysteine (R02408, EC 4.4.1.13). Catalysed by cysteine-S-conjugate beta-lyase: Spiaf_2562.
O-Phospho-L-serine <=> 3-Phosphonooxypyruvate. O-Phospho-L-serine + 2-Oxoglutarate <=> 3-Phosphonooxypyruvate + L-Glutamate (R04173, EC 2.6.1.52). Catalysed by phosphoserine aminotransferase: Spiaf_2701.
3-Phosphonooxypyruvate <=> 3-Phospho-D-glycerate. 3-Phospho-D-glycerate + NAD+ <=> 3-Phosphonooxypyruvate + NADH + H+ (R01513, EC 1.1.1.95). Catalysed by D-3-phosphoglycerate dehydrogenase / 2-oxoglutarate reductase: Spiaf_2706.
O-Phospho-L-serine => L-Cysteine. O-Phospho-L-serine + Hydrogen sulfide <=> L-Cysteine + Orthophosphate (R07274, EC 2.5.1.47). Catalysed by cysteine synthase: Spiaf_2045.
O-Acetyl-L-serine => S-Sulfo-L-cysteine. O-Acetyl-L-serine + Thiosulfate <=> S-Sulfo-L-cysteine + Acetate (R03132, EC 2.5.1.144). Catalysed by S-sulfo-L-cysteine synthase (O-acetyl-L-serine-dependent): Spiaf_2449.
L-Methionine S-oxide => L-Methionine. L-Methionine + Thioredoxin disulfide + H2O <=> L-Methionine S-oxide + Thioredoxin (R02025, EC 1.8.4.14). Catalysed by L-methionine (R)-S-oxide reductase: Spiaf_1723.

Modules complete in this genome
Cysteine biosynthesis, serine => cysteine (M00021)
